Fatty acid beta-oxidation in Schizopora paradoxa

Class: Lipid metabolism. Proteins placed by automatic annotation (unreviewed entries).

Other members. Genes: SCHPADRAFT_904193 (A0A0H2RPH9), SCHPADRAFT_901653 (A0A0H2RW33)
